Carbon fixation pathways in prokaryotes - Spirosoma rhododendri
KEGG pathway srho00720
Organism: Spirosoma rhododendri (Prokaryotes > Bacteria > Bacteroidota > Spirosoma)
Genes are placed on KEGG's reference pathway by orthology. The organism may not use every step.
Class: Metabolism > Energy metabolism

Carbon fixation is an important pathway for autotrophs living in various environments. Plants and cyanobacteria fix CO2 as organic compounds using solar energy mainly by the reductive pentose phosphate cycle (also called Calvin cycle, Calvin-Benson cycle, or Calvin-Benson-Bassham cycle). There are, at least, five additional carbon fixation pathways known to exist in autotrophic bacteria and archaea, which differ in reducing compounds, energy source, and oxygen sensitivity of enzymes. (i) The reductive citric acid cycle (Arnon-Buchanan cycle) is found in microaerophiles and anaerobes, such as green sulfur bacteria. In one complete turn of this cycle, four molecules of CO2 are fixed by the enzymes that are sensitive to oxygen, resulting in the production of one molecule of oxaloacetate, which is itself an intermediate of the cycle. (ii) The reductive acetyl-CoA pathway (Wood-Ljungdahl pathway) is found in strictly anaerobic bacteria and archaea (Proteobacteria, Planctomycetes, Spirochaetes, and Euryarchaeota), some of which are methane-forming. A bifunctional enzyme, carbon monoxide dehydrogenase/acetyl-CoA synthase, catalyzes the reactions from CO2 to CO and from CO2 to a methyl group, and then to generate acetyl-CoA. (iii) The 3-hydroxypropionate bicycle is found in some green non-sulphur bacteria of the family Chloroflexaceae. In one complete turn of this bicycle, three molecules of bicarbonate are converted into one molecule of pyruvate. In addition, this bicycle provides the secondary benefit of useful intermediates for biosynthesis: acetyl-CoA, glyoxylate, and succinyl-CoA. (iv) The hydroxypropionate-hydroxybutyrate cycle is found in aerobic Crenarchaeota, Acidianus, Metallosphaera, and Sulfolobales. Some of the intermediates and the carboxylation reactions are the same as in the 3-hydroxypropionate bicycle. One complete turn of this cycle generates two molecules of acetyl-CoA, one of which is reutilized in the the cycle and the other is removed for cell material biosynthesis. (v) The dicarboxylate-hydroxybutyrate cycle was named after its intermediates: succinate (a kind of dicarboxylate) and hydroxybutyrate. This cycle has been found only in Ignicoccus hospitals, a strictly anaerobic hyperthermophilic archaea. Recent genome study suggests that this cycle may exist in Desulfurococcales (to which Ignicoccus belongs) and Thermoproteales (a taxon close to the origin of archaea). The first half of the cycle, from acetyl-CoA to succinate-CoA, corresponds to the reductive citric acid cycle and the latter half of the cycle, from succinate-CoA to two molecules of acetyl-CoA, corresponds to the hydroxypropionate-hydroxybutyrate cycle.

Reductive citrate cycle (Arnon-Buchanan cycle) (module M00173, partly present):
Step 1: Acetyl-CoA => Pyruvate. Reaction R01196 or R10866. No gene is listed for this step.
Step 2: Pyruvate => Phosphoenolpyruvate. Reaction R00199 or R00206. No gene is listed for this step.
Step 3: Phosphoenolpyruvate => Oxaloacetate. Reaction R00345. No gene is listed for this step.
* Alternative to steps 2-3: Pyruvate => Oxaloacetate. ATP + Pyruvate + HCO3- <=> ADP + Orthophosphate + Oxaloacetate (R00344, EC 6.4.1.1). Catalysed by pyruvate carboxylase: HH216_09900.
Step 4: Oxaloacetate => (S)-Malate. (S)-Malate + NAD+ <=> Oxaloacetate + NADH + H+ (R00342, EC 1.1.1.37). Catalysed by malate dehydrogenase: mdh (HH216_10080).
Step 5: (S)-Malate <=> Fumarate. (S)-Malate <=> Fumarate + H2O (R01082, EC 4.2.1.2). Catalysed by fumarate hydratase, class II: fumC (HH216_13705).
Step 6: Fumarate <=> Succinate. Quinone + Succinate <=> Hydroquinone + Fumarate (R02164, EC 1.3.5.1). Catalysed by succinate dehydrogenase flavoprotein subunit: HH216_03285; succinate dehydrogenase iron-sulfur subunit: HH216_03280; succinate dehydrogenase cytochrome b subunit: HH216_03290.
Step 7: Succinate => Succinyl-CoA. ATP + Succinate + CoA <=> ADP + Orthophosphate + Succinyl-CoA (R00405, EC 6.2.1.5). Catalysed by succinyl-CoA synthetase alpha subunit: sucD (HH216_24245); succinyl-CoA synthetase beta subunit: sucC (HH216_19915).
Step 8: Succinyl-CoA => 2-Oxoglutarate. Reaction R01197. No gene is listed for this step.
Step 9: 2-Oxoglutarate => Isocitrate. Isocitrate + NADP+ <=> 2-Oxoglutarate + CO2 + NADPH + H+ (R00267, EC 1.1.1.42). Catalysed by isocitrate dehydrogenase: HH216_03235.
Step 10: Isocitrate => cis-Aconitate. Isocitrate <=> cis-Aconitate + H2O (R01900, EC 4.2.1.3). Catalysed by aconitate hydratase A / 2-methylisocitrate dehydratase: HH216_12390.
Step 11: cis-Aconitate => Citrate. Citrate <=> cis-Aconitate + H2O (R01325, EC 4.2.1.3). Catalysed by aconitate hydratase A / 2-methylisocitrate dehydratase: HH216_12390.
Step 12: Citrate => (3S)-Citryl-CoA. Reaction R01322. No gene is listed for this step.
Step 13: (3S)-Citryl-CoA => Oxaloacetate + Acetyl-CoA. Reaction R00354. No gene is listed for this step.

Further reactions:
* Acetyl-CoA => Malonyl-CoA. ATP + Acetyl-CoA + HCO3- <=> ADP + Orthophosphate + Malonyl-CoA (R00742, EC 6.4.1.2). Catalysed by acetyl-CoA carboxylase, biotin carboxylase subunit: accC (HH216_07315); acetyl-CoA carboxylase carboxyl transferase subunit beta: HH216_09400; acetyl-CoA carboxylase biotin carboxyl carrier protein: accB (HH216_07310).
* (S)-Methylmalonyl-CoA => (R)-Methylmalonyl-CoA. (R)-Methylmalonyl-CoA <=> (S)-Methylmalonyl-CoA (R02765, EC 5.1.99.1). Catalysed by methylmalonyl-CoA/ethylmalonyl-CoA epimerase: mce (HH216_01150).
* (R)-Methylmalonyl-CoA <=> Succinyl-CoA (R00833, EC 5.4.99.2). Catalysed by methylmalonyl-CoA mutase: scpA (HH216_02725), HH216_02735.
* Acetoacetyl-CoA => Acetyl-CoA. 2 Acetyl-CoA <=> CoA + Acetoacetyl-CoA (R00238, EC 2.3.1.9). Catalysed by acetyl-CoA C-acetyltransferase: HH216_07350, HH216_13785.
* 10-Formyltetrahydrofolate => 5,10-Methenyltetrahydrofolate. 5,10-Methenyltetrahydrofolate + H2O <=> 10-Formyltetrahydrofolate + H+ (R01655, EC 3.5.4.9). Catalysed by methylenetetrahydrofolate dehydrogenase (NADP+) / methenyltetrahydrofolate cyclohydrolase: HH216_21320.
* 5,10-Methenyltetrahydrofolate => 5,10-Methylenetetrahydrofolate. 5,10-Methylenetetrahydrofolate + NADP+ <=> 5,10-Methenyltetrahydrofolate + NADPH (R01220, EC 1.5.1.5). Catalysed by methylenetetrahydrofolate dehydrogenase (NADP+) / methenyltetrahydrofolate cyclohydrolase: HH216_21320.
* 5,10-Methylenetetrahydrofolate => 5-Methyltetrahydrofolate. 5-Methyltetrahydrofolate + NAD+ <=> 5,10-Methylenetetrahydrofolate + NADH + H+ (R07168, EC 1.5.1.54). Catalysed by methylenetetrahydrofolate reductase (NADH): metF (HH216_13615), HH216_18290.
* Acetate => Acetyl-CoA. ATP + Acetate + CoA <=> AMP + Diphosphate + Acetyl-CoA (R00235, EC 6.2.1.1). Catalysed by acetyl-CoA synthetase: acs (HH216_15245).
